Pathway: Sphingolipid metabolism - Alicyclobacillus dauci
KEGG pathway adau00600
Organism: Alicyclobacillus dauci (Prokaryotes > Bacteria > Bacilli > Alicyclobacillus)
Genes are placed on KEGG's reference pathway by orthology. The organism may not use every step.
Class: Metabolism > Lipid metabolism

[Reactions]
- Digalactosylceramide => Galactosylceramide. Digalactosylceramide + H2O <=> Galactosylceramide + D-Galactose (R04019, EC 3.2.1.22). Catalysed by alpha-galactosidase: NZD86_18860, NZD86_23160.
- alpha-D-Galactosyl-(1->4)-beta-D-galactosyl-(1->4)-beta-D-glucosyl-(1<->1)-ceramide => Lactosylceramide. alpha-D-Galactosyl-(1->4)-beta-D-galactosyl-(1->4)-beta-D-glucosyl-(1<->1)-ceramide + H2O <=> D-Galactose + Lactosylceramide (R03618, EC 3.2.1.22). Catalysed by alpha-galactosidase: NZD86_18860, NZD86_23160.

[Compounds on the reference map, across all species]
L-Serine; Palmitoyl-CoA; N-Acylsphingosine; Sphingosine; Ethanolamine phosphate; Sphingomyelin; Sphinganine; Sphinganine 1-phosphate; Glucosylceramide; Lactosylceramide; Psychosine; Galactosylceramide; 3-Dehydrosphinganine; Ceramide 1-phosphate; D-Glucosylsphingosine; Globoside; Lactosylceramide sulfate; Sphingosyl-phosphocholine; GM3; alpha-D-Galactosyl-(1->4)-beta-D-galactosyl-(1->4)-beta-D-glucosyl-(1<->1)-ceramide; N-Acetyl-D-galactosaminyl-(N-acetylneuraminyl)-D-galactosyl-D-glucosylceramide; D-Galactosyl-N-acetyl-D-galactosaminyl-(N-acetylneuraminyl)-D-galactosyl-D-glucosylceramide; Ceramide 2-aminoethylphosphonate; Ceramide phosphoethanolamine; Sphingosine 1-phosphate; Sulfatide; Digalactosylceramide; Digalactosylceramide sulfate; GM4; GA2; GA1; Dihydroceramide; Phytosphingosine; Phytoceramide; Gangliotriaosylceramide-II3 sulfate

[Related pathways]
- Glycine, serine and threonine metabolism
